Organism: Mesorhizobium kowhaii. Proteins placed by automatic annotation (unreviewed entries).

Sub-pathway: N(2)-acetyl-L-ornithine from L-glutamate
Step 1 of 4: amino-acid N-acetyltransferase (EC 2.3.1.1); glutamate N-acetyltransferase (EC 2.3.1.35). Genes: argJ (B5V02_36905, A0A2W7BWE7)
  L-glutamate + acetyl-CoA = N-acetyl-L-glutamate + CoA + H(+) [RHEA:24292]
  N(2)-acetyl-L-ornithine + L-glutamate = N-acetyl-L-glutamate + L-ornithine [RHEA:15349]
Step 2 of 4: acetylglutamate kinase (EC 2.7.2.8). Genes: argB (B5V02_16670, A0A2W7C7S4)
  N-acetyl-L-glutamate + ATP = N-acetyl-L-glutamyl 5-phosphate + ADP [RHEA:14629]
Step 3 of 4: N-acetyl-gamma-glutamyl-phosphate reductase (EC 1.2.1.38). Genes: argC (B5V02_18980, A0A2W7E0E8)
  N-acetyl-L-glutamate 5-semialdehyde + phosphate + NADP(+) = N-acetyl-L-glutamyl 5-phosphate + NADPH + H(+) [RHEA:21588]
Step 4 of 4: acetylornithine transaminase (EC 2.6.1.11). Genes: argD (B5V02_13110, A0A2W7C620)
  N(2)-acetyl-L-ornithine + 2-oxoglutarate = N-acetyl-L-glutamate 5-semialdehyde + L-glutamate [RHEA:18049]

Sub-pathway: carbamoyl phosphate from bicarbonate
Step 1 of 1: carbamoyl-phosphate synthase (glutamine-hydrolyzing) (EC 6.3.5.5). Genes: carA (B5V02_04335, A0A2W7CRM6)
  hydrogencarbonate + L-glutamine + 2 ATP + H2O = carbamoyl phosphate + L-glutamate + 2 ADP + phosphate + 2 H(+) [RHEA:18633]
  L-glutamine + H2O = L-glutamate + NH4(+) [RHEA:15889]
Step 1 of 1: carbamoyl-phosphate synthase (glutamine-hydrolyzing) (EC 6.3.5.5); carbamoyl-phosphate synthase (ammonia) (EC 6.3.4.16). Genes: carB (B5V02_04245, A0A2W7CCB8)
  hydrogencarbonate + L-glutamine + 2 ATP + H2O = carbamoyl phosphate + L-glutamate + 2 ADP + phosphate + 2 H(+) [RHEA:18633]
  hydrogencarbonate + NH4(+) + 2 ATP = carbamoyl phosphate + 2 ADP + phosphate + 2 H(+) [RHEA:18029]

Sub-pathway: L-arginine from L-ornithine and carbamoyl phosphate
Step 2 of 3: argininosuccinate synthase (EC 6.3.4.5). Genes: argG (B5V02_10115, A0A2W7C694)
  L-citrulline + L-aspartate + ATP = 2-(N(omega)-L-arginino)succinate + AMP + diphosphate + H(+) [RHEA:10932]
Step 3 of 3: argininosuccinate lyase (EC 4.3.2.1). Genes: argH (B5V02_11040, A0A2W7E4P1)
  2-(N(omega)-L-arginino)succinate = fumarate + L-arginine [RHEA:24020]

Pathway: L-arginine biosynthesis (amino-acid biosynthesis) in Mesorhizobium kowhaii.
